Regulon: LOC106319583 targets
Species: Brassica oleracea
Database: PlantRegMap
Product: B3 domain-containing transcription factor FUS3
Method: promoter motif matches that lie in conserved elements or pass the FunTFBS conservation filter

Targets with a functional binding site (FunTFBS) (48):
LOC106293028 LOC106293311 LOC106293993 LOC106294470 LOC106297025 LOC106299384 LOC106299606 LOC106299624 LOC106299671 LOC106300582 LOC106304613 LOC106305393 LOC106310417 LOC106310492 LOC106311750 LOC106312698 LOC106313545 LOC106316956 LOC106317737 LOC106318444 LOC106320090 LOC106321143 LOC106322596 LOC106322747 LOC106323677
LOC106325201 LOC106325605 LOC106325694 LOC106325815 LOC106326474 LOC106326650 LOC106326748 LOC106327751 LOC106329205 LOC106330777 LOC106333146 LOC106334066 LOC106334743 LOC106334867 LOC106336792 LOC106337767 LOC106338553 LOC106339016 LOC106340509 LOC106341273 LOC106341564 LOC106344021 TRNAG-GCC

Targets with a motif in a conserved element (208):
LOC106332047, LOC106340910, LOC106316628, LOC106340720, LOC106311067, LOC106324354, LOC106333600, LOC106300398, LOC106316284, LOC106299591, LOC106312806, LOC106313309, LOC106316680, LOC106335220, LOC106305689, LOC106311557, LOC106310482, LOC106336250, LOC106303520, LOC106303975, LOC106310915, LOC106329529, LOC106332710, LOC106332823, LOC106330766,
LOC106303864, LOC106309925, LOC106325830, LOC106334215, LOC106312120, LOC106304586, LOC106334065, LOC106337635, LOC106295891, LOC106313997, LOC106333932, LOC106319592, LOC106326666, LOC106299332, LOC106296413, LOC106310948, LOC106305046, LOC106320838, LOC106332350, LOC106330535, LOC106320689, LOC106298157, LOC106305648, LOC106328625, LOC106326994,
LOC106320741, LOC106321166, LOC106322537, LOC106315815, LOC106338547, LOC106311773, LOC106300816, LOC106319293, LOC106325202, LOC106326852, LOC106334010, LOC106299558, LOC106293278, LOC106324894, LOC106333673, LOC106311299, LOC106297749, LOC106313668, LOC106310646, LOC106334043, LOC106304059, LOC106312997, LOC106304790, LOC106342067, LOC106326820,
LOC106315447, LOC106325752, LOC106294714, LOC106344865, LOC106309839, LOC106309166, LOC106304489, LOC106300665, LOC106323248, LOC106311232, LOC106321084, LOC106333275, LOC106309737, LOC106326098, LOC106327232, LOC106332114, LOC106292962, LOC106301547, LOC106334652, LOC106294075, LOC106310130, LOC106311275, LOC106298455, LOC106293017, LOC106298794,
LOC106317928, LOC106311025, LOC106308806, LOC106340480, LOC106339018, LOC106313389, LOC106296301, LOC106315442, LOC106304974, LOC106305129, LOC106295750, LOC106315631, LOC106298914, LOC106332719, LOC106333594, LOC106294197, LOC106334004, LOC106310405, LOC106296546, LOC106329821, LOC106326475, LOC106316365, LOC106311187, LOC106326478, LOC106292931,
LOC106317128, LOC106298174, LOC106333061, LOC106345021, LOC106306741, LOC106323878, LOC106331890, LOC106301823, LOC106313311, LOC106322605, LOC106329841, LOC106336353, LOC106293244, LOC106340269, LOC106311474, LOC106305691, LOC106323212, LOC106344179, LOC106305035, LOC106333248, LOC106330664, LOC106295501, LOC106293984, LOC106306961, LOC106317987,
LOC106320996, LOC106313451, LOC106295739, LOC106341147, LOC106329735, LOC106317860, LOC106322931, TRNAA-AGC, LOC106304632, LOC106332849, LOC106307452, LOC106327907, LOC106300885, LOC106312848, LOC106340684, LOC106296199, LOC106295183, LOC106316556, LOC106313696, LOC106312773, LOC106299572, LOC106336098, LOC106309168, LOC106303835, LOC106301973,
LOC106328577, LOC106309478, LOC106299398, LOC106304769, LOC106303280, LOC106295512, LOC106342168, LOC106311224, LOC106333729, LOC106304050, LOC106299728, LOC106327648, LOC106303859, LOC106293354, LOC106316440, LOC106293718, LOC106309861, LOC106337748, LOC106304328, LOC106300409, LOC106320158, LOC106319519, LOC106319450, LOC106330207, LOC106310760,
LOC106314056, LOC106309629, LOC106299880, LOC106293895, LOC106310688, LOC106304998, LOC106339782, LOC106335147
